Styrene degradation - Trinickia violacea
KEGG pathway tvl00643
Organism: Trinickia violacea (Prokaryotes > Bacteria > Betaproteobacteria > Trinickia)
Projected from a reference pathway through KEGG orthologs, so not all of it need apply to this organism.
Only part of this genome's gene assignments is listed here.
Class: Metabolism > Xenobiotics biodegradation and metabolism

[Reactions]
- Homogentisate => 4-Maleylacetoacetate. Homogentisate + Oxygen <=> 4-Maleylacetoacetate (R02519, EC 1.13.11.5). Catalysed by homogentisate 1,2-dioxygenase: FAZ95_29525.
- 4-Maleylacetoacetate <=> 4-Fumarylacetoacetate (R03181, EC 5.2.1.2). Catalysed by maleylacetoacetate isomerase: maiA (FAZ95_02350), maiA (FAZ95_29405).
- 4-Fumarylacetoacetate => Fumarate + Acetoacetate. Acetoacetate + Fumarate <=> 4-Fumarylacetoacetate + H2O (R01364, EC 3.7.1.2). Catalysed by fumarylacetoacetase: fahA (FAZ95_18165).
- Acrylonitrile => Acrylamide. Acrylamide <=> Acrylonitrile + H2O (R05379, EC 4.2.1.84). Catalysed by nitrile hydratase subunit alpha: nthA (FAZ95_28160); nitrile hydratase subunit beta: nthB (FAZ95_28165).
- Acrylamide => Acrylic acid. Acrylic acid + Ammonia <=> Acrylamide + H2O (R05551, EC 3.5.1.4). Catalysed by amidase: FAZ95_17565, FAZ95_22010, FAZ95_26725, FAZ95_27850, FAZ95_34370.
- Phenylacetaldehyde => Phenylacetic acid. Phenylacetaldehyde + NAD+ + H2O <=> Phenylacetic acid + NADH + H+ (R02536, EC 1.2.1.39). Catalysed by phenylacetaldehyde dehydrogenase: FAZ95_22765.
- Phenylacetonitrile => 2-Phenylacetamide. Phenylacetonitrile + H2O <=> 2-Phenylacetamide (R07854, EC 4.2.1.84). Catalysed by nitrile hydratase subunit alpha: nthA; nitrile hydratase subunit beta: nthB.
- 2-Phenylacetamide => Phenylacetic acid. 2-Phenylacetamide + H2O <=> Phenylacetic acid + Ammonia (R02540, EC 3.5.1.4). Catalysed by amidase: FAZ95_17565, FAZ95_22010, FAZ95_26725, FAZ95_27850, FAZ95_34370.
- Phenylacetonitrile => Phenylacetic acid. Phenylacetonitrile + 2 H2O <=> Phenylacetic acid + Ammonia (R07855, EC 3.5.5.1). Catalysed by nitrilase: FAZ95_12085, FAZ95_27810, FAZ95_28810.
